EMBL GEMs Luteibacter rhizovicinus DSM 16549: Fatty acid activation
Organism: Luteibacter rhizovicinus DSM 16549
5 reactions and 3 genes.
The model file names no subsystems; reactions are grouped by the subsystem or pathway that their identifiers have in BiGG, VMH, KEGG or MetaCyc, so a group may be only a fragment of its pathway.

- ATP + CoA + Hexadecanoate (n-C16:0) → AMP + Palmitoyl-CoA (n-C16:0CoA) + Diphosphate in the cytosol. Fatty acid  CoA ligase  hexadecanoate (EC 6.2.1.3), encoded by WP_046967513.1 or WP_046968333.1 or WP_078023035.1.
- ATP + CoA + Hexadecenoate (n-C16:1) → AMP + Hexadecenoyl-CoA (n-C16:1CoA) + Diphosphate in the cytosol. Fatty acid  CoA ligase  hexadecenoate, encoded by WP_046967513.1 or WP_046968333.1 or WP_078023035.1.
- ATP + CoA + Octadecanoate (n-C18:0) → AMP + Diphosphate + Stearoyl-CoA (n-C18:0CoA) in the cytosol. Fatty acid  CoA ligase  octadecanoate (EC 6.2.1.3), encoded by WP_046967513.1.
- ATP + CoA + Octadecenoate (n-C18:1) → AMP + Octadecenoyl-CoA (n-C18:1CoA) + Diphosphate in the cytosol. Fatty acid  CoA ligase  octadecenoate, encoded by WP_046967513.1 or WP_046968333.1 or WP_078023035.1.
- ATP + CoA + Octanoate (n-C8:0) → AMP + Octanoyl-CoA (n-C8:0CoA) + Diphosphate in the cytosol. Fatty-acid--CoA ligase (octanoate) (EC 6.2.1.3), encoded by WP_046967513.1.

Genes: WP_046967513.1, WP_046968333.1, WP_078023035.1